External stimuli response > temperature > sensing and signalling > thermomorphogenesis regulation > MAP4K-type protein kinase (TOT3)
Beta vulgaris subsp. vulgaris, MapMan bin assignment (MapMan store resource 534)

Identifier: 26.4.1.4.1
Parent bin: External stimuli response > temperature > sensing and signalling > thermomorphogenesis regulation

Genes assigned to this bin (1):
- bv_005890_tddx
